ABA biosynthesis and mediated signaling

Organism: Cucumis sativus
Source: Plant Reactome R-CSA-3899368

Inferred computationally, by protein orthology, from the curated rice pathway; names of forms and residue numbers follow that pathway's proteins.

Part of: Hormone signaling, transport, and metabolism
Contains the pathways:
- Abscisic acid biosynthesis
- Abscisic acid (ABA) mediated signaling

Participating genes (sub-pathways included) (17): Csa_1G448920, Csa_4G064690, Csa_4G269130, Csa_4G454650, LOC101204647, LOC101206398, LOC101206871, LOC101207512, LOC101207918, LOC101209176, LOC101212660, LOC101219413, LOC101220131, LOC101220425, LOC101222350, NCED1, PP2C2